Organism: Chunga burmeisteri. Proteins placed by automatic annotation (unreviewed entries).

Member: phosphatidylinositol-4,5-bisphosphate 3-kinase (EC 2.7.1.153); phosphatidylinositol 3-kinase (EC 2.7.1.137). Genes: Pik3cd (CHUBUR_R13489, A0A7K5G9S3)
  a 1,2-diacyl-sn-glycero-3-phospho-(1D-myo-inositol-4,5-bisphosphate) + ATP = a 1,2-diacyl-sn-glycero-3-phospho-(1D-myo-inositol-3,4,5-trisphosphate) + ADP + H(+) [RHEA:21292]
  a 1,2-diacyl-sn-glycero-3-phospho-(1D-myo-inositol) + ATP = a 1,2-diacyl-sn-glycero-3-phospho-(1D-myo-inositol-3-phosphate) + ADP + H(+) [RHEA:12709]
  1-octadecanoyl-2-(5Z,8Z,11Z,14Z)-eicosatetraenoyl-sn-glycero-3-phospho-1D-myo-inositol 4,5-bisphosphate + ATP = 1-octadecanoyl-2-(5Z,8Z,11Z,14Z-eicosatetraenoyl)-sn-glycero-3-phospho-(1D-myo-inositol 3,4,5-triphosphate) + ADP + H(+) [RHEA:43396]
Member: phosphatidylinositol-4,5-bisphosphate 3-kinase (EC 2.7.1.153); non-specific serine/threonine protein kinase (EC 2.7.11.1); phosphatidylinositol 3-kinase (EC 2.7.1.137); phosphatidylinositol-4-phosphate 3-kinase (EC 2.7.1.154). Genes: Pik3cg (CHUBUR_R12252, A0A7K5G5A2)
  a 1,2-diacyl-sn-glycero-3-phospho-(1D-myo-inositol-4,5-bisphosphate) + ATP = a 1,2-diacyl-sn-glycero-3-phospho-(1D-myo-inositol-3,4,5-trisphosphate) + ADP + H(+) [RHEA:21292]
  L-seryl-[protein] + ATP = O-phospho-L-seryl-[protein] + ADP + H(+) [RHEA:17989]
  a 1,2-diacyl-sn-glycero-3-phospho-(1D-myo-inositol) + ATP = a 1,2-diacyl-sn-glycero-3-phospho-(1D-myo-inositol-3-phosphate) + ADP + H(+) [RHEA:12709]
  a 1,2-diacyl-sn-glycero-3-phospho-(1D-myo-inositol 4-phosphate) + ATP = a 1,2-diacyl-sn-glycero-3-phospho-(1D-myo-inositol-3,4-bisphosphate) + ADP + H(+) [RHEA:18373]

Pathway: phosphatidylinositol phosphate biosynthesis (phospholipid metabolism) in Chunga burmeisteri.
